Pathway: Teichoic acid biosynthesis - Pseudomonas viciae
KEGG pathway pvk00552
Organism: Pseudomonas viciae (Prokaryotes > Bacteria > other Gammaproteobacteria > Pseudomonas)
Projected from a reference pathway through KEGG orthologs, so not all of it need apply to this organism.
Class: Metabolism > Glycan biosynthesis and metabolism

Teichoic acids (TAs) are a class of cell surface glycopolymers found in the cell wall of Gram-positive bacteria. They are anionic polymers consisting of glycerol phosphate (GroP) or ribitol phosphate (RboP) repeat units linked by phosphodiester bonds. There are two types of teichoic acids: wall teichoic acid (WTA), which is attached to peptidoglycan by a disaccharide linkage unit, and lipoteichoic acid (LTA), which is attached to the plasma membrane by the Glc-DAG anchor. The repat units of both WTA and LTA may further be modified by glycosyl residues and/or D-alanine esters, generating structural variations.

Reactions
di-trans,poly-cis-Undecaprenyl diphosphate => di-trans,poly-cis-Undecaprenyl phosphate. di-trans,poly-cis-Undecaprenyl diphosphate + H2O <=> di-trans,poly-cis-Undecaprenyl phosphate + Orthophosphate (R05627, EC 3.6.1.27). Catalysed by undecaprenyl-diphosphatase: EPZ47_13535.
UDP-N-acetyl-alpha-D-glucosamine => UDP-2-acetamido-4-dehydro-2,6-dideoxyglucose. UDP-N-acetyl-alpha-D-glucosamine <=> UDP-2-acetamido-4-dehydro-2,6-dideoxyglucose + H2O (R10266, EC 4.2.1.135). Catalysed by UDP-N-acetylglucosamine 4,6-dehydratase: EPZ47_08565.

Compounds on the reference map, across all species
UDP-N-acetyl-alpha-D-glucosamine; Choline; D-Alanine; CDP-choline; Phosphatidylglycerol; CDP-glycerol; Choline phosphate; 1,2-Diacyl-sn-glycerol; CDP-ribitol; di-trans,poly-cis-Undecaprenyl diphosphate; UDP-2-acetamido-4-dehydro-2,6-dideoxyglucose; di-trans,poly-cis-Undecaprenyl phosphate; N-Acetyl-beta-D-mannosaminyl-(1->4)-N-acetyl-alpha-D-glucosaminyl-diphospho-ditrans,octacis-undecaprenol; UDP-D-glucose; UDP-D-galactose; UDP-N-acetyl-D-glucosamine; UDP-N-acetyl-D-galactosamine; UDP-N-acetyl-D-mannosamine; beta-GlcNAc-P-undecaprenol; N-Acetyl-alpha-D-glucosaminyl-diphospho-ditrans,octacis-undecaprenol; 4-O-[(2R)-1-Glycerophospho]-N-acetyl-beta-D-mannosaminyl-(1->4)-N-acetyl-alpha-D-glucosaminyl-diphospho-ditrans,octacis-undecaprenol; PolyGroP-WTA; alpha-Glycosylated WTA; Und-PP-GlcNAc-ManNAc-GroP-RboP; PolyRboP-WTA; beta-Glycosylated WTA; (Ala)1 (Glc)1 (GlcNAc)1 (Gro)1 (ManNAc)1 (Rib-ol)2 (*)1 (P)3 (PP-Und)1; (GlcNAc)1 (Gro)2 (ManNAc)1 (P)2 (PP-Und)1; (GlcNAc)1 (Gro)2 (ManNAc)1 (Rib-ol)1 (*)1 (P)3 (PP-Und)1; alpha-O-GlcNAcylated WTA; (Ala)1 (GlcNAc)2 (Gro)2 (ManNAc)1 (Rib-ol)1 (*)1 (P)3 (PP-Und)1; beta-O-GlcNAcylated WTA; (Ala)1 (GlcNAc)2 (Gro)2 (ManNAc)1 (Rib-ol)1 (*)1 (P)3 (PP-Und)1; (GlcNAc)2 (Gro)2 (ManNAc)1 (Rib-ol)1 (*)1 (P)3 (PP-Und)1; (Ala)1 (GlcNAc)2 (Gro)2 (ManNAc)1 (Rib-ol)1 (*)1 (P)3 (PP-Und)1; (Ala)1 (Glc)1 (GlcNAc)1 (Gro)2 (ManNAc)1 (*)1 (P)2 (PP-Und)1; beta-Glc-DAG; Glc2-DAG; GroP-Glc2DAG; Polyglycerolphosphate lipoteichoic acid; (DAG)1 (Glc)2 (GlcNAc)1 (Gro)2 (*)1 (P)2; (Ala)1 (DAG)1 (Glc)2 (GlcNAc)1 (Gro)2 (*)1 (P)2; alpha-Glc-DAG; GalGlc-DAG; GroP-Gal-Glc-DAG; Polyglycerolphosphate lipoteichoic acid; Und-P-Gal; (DAG)1 (Gal)2 (Glc)1 (Gro)2 (*)1 (P)2; (Ala)1 (DAG)1 (Gal)2 (Glc)1 (Gro)2 (*)1 (P)2; UDP-AATGal; (FucNAc4N)1 (PP-Und)1; (FucNAc4N)1 (Glc)1 (PP-Und)1; (FucNAc4N)1 (Glc)1 (Rib-ol)1 (P)1 (PP-Und)1; (FucNAc4N)1 (GalNAc)1 (Glc)1 (Rib-ol)1 (P)1 (PP-Und)1; (FucNAc4N)1 (GalNAc)2 (Glc)1 (Rib-ol)1 (P)1 (PP-Und)1; (Cho)1 (FucNAc4N)1 (GalNAc)2 (Glc)1 (Rib-ol)1 (P)2 (PP-Und)1; (Cho)2 (FucNAc4N)1 (GalNAc)2 (Glc)1 (Rib-ol)1 (P)3 (PP-Und)1; (Cho)4 (FucNAc4N)2 (GalNAc)4 (Glc)2 (Rib-ol)2 (*)1 (P)6 (PP-Und)1; (Cho)4 (DAG)1 (FucNAc4N)2 (GalNAc)4 (Glc)3 (Rib-ol)2 (*)1 (P)6

Related pathways
Glycerolipid metabolism; Terpenoid backbone biosynthesis
